L-valine biosynthesis in Serinicoccus chungangensis

Class: Amino-acid biosynthesis. Proteins placed by automatic annotation (unreviewed entries).

Sub-pathway: L-valine from pyruvate
Step 1 of 4: acetolactate synthase (EC 2.2.1.6). Genes: AVL62_10660 (A0A0W8IEK0), AVL62_10665 (A0A0W8IEV8)
  2 pyruvate + H(+) = (2S)-2-acetolactate + CO2 [RHEA:25249]
Step 2 of 4: ketol-acid reductoisomerase (NADP(+)) (EC 1.1.1.86); ketol-acid reductoisomerase [NAD(P)(+)] (EC 1.1.1.383). Genes: ilvC (AVL62_10655, A0A0W8IEK7)
  (2R)-2,3-dihydroxy-3-methylbutanoate + NADP(+) = (2S)-2-acetolactate + NADPH + H(+) [RHEA:22068]
  (2R,3R)-2,3-dihydroxy-3-methylpentanoate + NADP(+) = (S)-2-ethyl-2-hydroxy-3-oxobutanoate + NADPH + H(+) [RHEA:13493]
Step 3 of 4: dihydroxy-acid dehydratase (EC 4.2.1.9). Genes: ilvD (AVL62_10650, A0A0W8IEZ7)
  (2R)-2,3-dihydroxy-3-methylbutanoate = 3-methyl-2-oxobutanoate + H2O [RHEA:24809]
  (2R,3R)-2,3-dihydroxy-3-methylpentanoate = (S)-3-methyl-2-oxopentanoate + H2O [RHEA:27694]
Step 4 of 4: branched-chain-amino-acid transaminase (EC 2.6.1.42). Genes: AVL62_04965 (A0A0W8I8D4)
  L-isoleucine + 2-oxoglutarate = (S)-3-methyl-2-oxopentanoate + L-glutamate [RHEA:24801]
  L-valine + 2-oxoglutarate = 3-methyl-2-oxobutanoate + L-glutamate [RHEA:24813]
  L-leucine + 2-oxoglutarate = 4-methyl-2-oxopentanoate + L-glutamate [RHEA:18321]
